Ubiquinone and other terpenoid-quinone biosynthesis - Malassezia restricta
KEGG pathway mrt00130
Organism: Malassezia restricta (Eukaryotes > Fungi > Basidiomycetes > Malasseziomycetes)
Genes are placed on KEGG's reference pathway by orthology. The organism may not use every step.
Class: Metabolism > Metabolism of cofactors and vitamins

Ubiquinone (UQ), also called coenzyme Q, and plastoquinone (PQ) are electron carriers in oxidative phosphorylation and photosynthesis, respectively. The quinoid nucleus of ubiquinone is derived from the shikimate pathway; 4-hydroxybenzoate is directly formed from chorismate in bacteria, while it can be formed from either chorismate or tyrosine in yeast. The following biosynthesis of terpenoid moiety involves reactions of prenylation, decarboxylation, and three hydroxylations alternating with three methylations. The order of these reactions are somewhat different between bacteria and yeast. Phylloquinone (vitamin K1), menaquinone (vitamin K2), and tocopherol (vitamin E) are fat-soluble vitamins. Phylloquinone is a compound present in all photosynthetic plants serving as a cofactor for photosystem I-mediated electron transport. Menaquinone is an obligatory component of the electron-transfer pathway in bacteria.

## Ubiquinone biosynthesis, eukaryotes, 4-hydroxybenzoate + polyprenyl-PP => ubiquinone (module M00128, complete in this genome)
1) 4-Hydroxybenzoate + all-trans-Polyprenyl diphosphate => 4-Hydroxy-3-polyprenylbenzoate. all-trans-Polyprenyl diphosphate + 4-Hydroxybenzoate <=> 4-Hydroxy-3-polyprenylbenzoate + Diphosphate (R05000, EC 2.5.1.39). Catalysed by 4-hydroxybenzoate polyprenyltransferase: MRET_2180.
2) 4-Hydroxy-3-polyprenylbenzoate => 3,4-Dihydroxy-5-polyprenylbenzoate. 4-Hydroxy-3-polyprenylbenzoate + 2 Reduced [2Fe-2S] ferredoxin + Oxygen + 2 H+ <=> 3,4-Dihydroxy-5-polyprenylbenzoate + 2 Oxidized [2Fe-2S] ferredoxin + H2O (R08770, EC 1.14.15.45). Catalysed by 4-hydroxy-3-polyprenylbenzoate 5-hydroxylase / 2-methoxy-6-polyprenylphenol 4-hydroxylase: MRET_3437.
3) 3,4-Dihydroxy-5-polyprenylbenzoate => 3-Methoxy-4-hydroxy-5-polyprenylbenzoate. 3,4-Dihydroxy-5-polyprenylbenzoate + S-Adenosyl-L-methionine <=> 3-Methoxy-4-hydroxy-5-polyprenylbenzoate + S-Adenosyl-L-homocysteine (R08771, EC 2.1.1.114). Catalysed by polyprenyldihydroxybenzoate methyltransferase / 3-demethylubiquinol 3-O-methyltransferase: MRET_0387.
4) 3-Methoxy-4-hydroxy-5-polyprenylbenzoate => 2-Polyprenyl-6-methoxyphenol. 3-Methoxy-4-hydroxy-5-polyprenylbenzoate <=> 2-Polyprenyl-6-methoxyphenol + CO2 (R08772, EC 4.1.1.130). Catalysed by 4-hydroxy-3-methoxy-5-polyprenylbenzoate decarboxylase: MRET_2565.
5) 2-Polyprenyl-6-methoxyphenol => 2-Methoxy-6-all-trans-polyprenyl-1,4-benzoquinol. 2-Polyprenyl-6-methoxyphenol + 2 Reduced [2Fe-2S] ferredoxin + Oxygen + 2 H+ <=> 2-Methoxy-6-all-trans-polyprenyl-1,4-benzoquinol + 2 Oxidized [2Fe-2S] ferredoxin + H2O (R13426, EC 1.14.15.46). Catalysed by 4-hydroxy-3-polyprenylbenzoate 5-hydroxylase / 2-methoxy-6-polyprenylphenol 4-hydroxylase: MRET_3437.
6) 2-Methoxy-6-all-trans-polyprenyl-1,4-benzoquinol => 5-Methoxy-2-methyl-3-(all-trans-polyprenyl)benzene-1,4-diol. S-Adenosyl-L-methionine + 2-Methoxy-6-all-trans-polyprenyl-1,4-benzoquinol <=> S-Adenosyl-L-homocysteine + 5-Methoxy-2-methyl-3-(all-trans-polyprenyl)benzene-1,4-diol (R09737, EC 2.1.1.201). Catalysed by 2-methoxy-6-polyprenyl-1,4-benzoquinol methylase: MRET_2032.
7) 5-Methoxy-2-methyl-3-(all-trans-polyprenyl)benzene-1,4-diol <=> 2-Polyprenyl-3-methyl-6-methoxy-1,4-benzoquinone. Reaction R13456. No gene is listed for this step.
8) 2-Polyprenyl-3-methyl-6-methoxy-1,4-benzoquinone => 2-Polyprenyl-3-methyl-5-hydroxy-6-methoxy-1,4-benzoquinone. 2-Polyprenyl-3-methyl-6-methoxy-1,4-benzoquinone + NADH + Oxygen <=> 2-Polyprenyl-3-methyl-5-hydroxy-6-methoxy-1,4-benzoquinone + NAD+ + H2O (R13408, EC 1.14.13.253). Catalysed by 3-demethoxyubiquinone 3-hydroxylase (NADH): MRET_0051.
9) 2-Polyprenyl-3-methyl-5-hydroxy-6-methoxy-1,4-benzoquinone <=> Ubiquinone. 2-Polyprenyl-3-methyl-5-hydroxy-6-methoxy-1,4-benzoquinone + S-Adenosyl-L-methionine <=> Ubiquinone + S-Adenosyl-L-homocysteine (R08781, EC 2.1.1.64). Catalysed by polyprenyldihydroxybenzoate methyltransferase / 3-demethylubiquinol 3-O-methyltransferase: MRET_0387.

## Further reactions
* 5-Methoxy-2-methyl-3-(all-trans-polyprenyl)benzene-1,4-diol => 3-Demethylubiquinol. 5-Methoxy-2-methyl-3-(all-trans-polyprenyl)benzene-1,4-diol + Reduced acceptor + Oxygen <=> 3-Demethylubiquinol + Acceptor + H2O (R12067, EC 1.14.99.60). Catalysed by 3-demethoxyubiquinol 3-hydroxylase: MRET_0051.
* Links 2-Polyprenyl-3-methyl-6-methoxy-1,4-benzoquinone and 2-Polyprenyl-3-methyl-5-hydroxy-6-methoxy-1,4-benzoquinone. 2-Polyprenyl-3-methyl-6-methoxy-1,4-benzoquinone + Reduced acceptor + Oxygen <=> 2-Polyprenyl-3-methyl-5-hydroxy-6-methoxy-1,4-benzoquinone + Acceptor + H2O (R08775, EC 1.14.13.-). Catalysed by 3-demethoxyubiquinol 3-hydroxylase: MRET_0051.
* 4-Coumarate => p-Coumaroyl-CoA. ATP + 4-Coumarate + CoA <=> AMP + Diphosphate + p-Coumaroyl-CoA (R01616, EC 6.2.1.12). Catalysed by 4-coumarate--CoA ligase: MRET_0077.
* 2-Hexaprenyl-3-methyl-5-hydroxy-6-methoxy-1,4-benzoquinone => Ubiquinone. 2-Hexaprenyl-3-methyl-5-hydroxy-6-methoxy-1,4-benzoquinone + S-Adenosyl-L-methionine <=> Ubiquinone-6 + S-Adenosyl-L-homocysteine (R02175, EC 2.1.1.64). Catalysed by polyprenyldihydroxybenzoate methyltransferase / 3-demethylubiquinol 3-O-methyltransferase: MRET_0387.
* S-Adenosyl-L-methionine + 3-Demethylubiquinone-9 <=> S-Adenosyl-L-homocysteine + Ubiquinone-9 (R07235, EC 2.1.1.64). Catalysed by polyprenyldihydroxybenzoate methyltransferase / 3-demethylubiquinol 3-O-methyltransferase: MRET_0387.
* 2-Polyprenyl-6-methoxyphenol + Oxygen <=> 2-Polyprenyl-6-methoxy-1,4-benzoquinone + H2O (R08773, EC 1.14.13.-). Catalysed by 4-hydroxy-3-polyprenylbenzoate 5-hydroxylase / 2-methoxy-6-polyprenylphenol 4-hydroxylase: MRET_3437.
* 2-Polyprenyl-6-methoxy-1,4-benzoquinone + S-Adenosyl-L-methionine <=> 2-Polyprenyl-3-methyl-6-methoxy-1,4-benzoquinone + S-Adenosyl-L-homocysteine (R08774). Catalysed by 2-methoxy-6-polyprenyl-1,4-benzoquinol methylase: MRET_2032.

## Modules complete in this genome
* Ubiquinone biosynthesis, eukaryotes, 4-hydroxybenzoate + polyprenyl-PP => ubiquinone (M00128)
